One subsystem of EMBL GEMs Marinobacter salinus Hb8, a genome-scale metabolic model of Marinobacter salinus Hb8: 46 reactions and 37 genes.
The model file names no subsystems; reactions are grouped by the subsystem or pathway that their identifiers have in BiGG, VMH, KEGG or MetaCyc, so a group may be only a fragment of its pathway.

1. Acyl-CoA dehydrogenase (butanoyl-CoA), EC 1.3.99.3
   Butanoyl-CoA + FAD <-> Crotonoyl-CoA + FADH2  (cytosol)
   Genes: WP_070965339.1 or WP_070969080.1 or WP_070971474.1 or WP_070972334.1 or WP_070972405.1 or WP_070972719.1 or WP_070972997.1 or WP_070973511.1

2. 3-hydroxyacyl-CoA dehydratase (3-hydroxybutanoyl-CoA), EC 4.2.1.55
   (S)-3-Hydroxybutanoyl-CoA <-> Crotonoyl-CoA + H2O  (cytosol)
   Genes: WP_070965201.1 or WP_070967028.1 or WP_070967675.1 or WP_070969077.1 or WP_070971453.1 or WP_070972213.1

3. Acyl-CoA dehydrogenase (hexanoyl-CoA), EC 1.3.99.3
   FAD + Hexanoyl-CoA (n-C6:0CoA) <-> FADH2 + Trans-Hex-2-enoyl-CoA  (cytosol)
   Genes: WP_070965339.1 or WP_070969080.1 or WP_070971474.1 or WP_070972334.1 or WP_070972405.1 or WP_070972719.1 or WP_070972997.1 or WP_070973511.1

4. 3-hydroxyacyl-CoA dehydratase (3-hydroxyhexanoyl-CoA), EC 4.2.1.74
   (S)-3-Hydroxyhexanoyl-CoA <-> H2O + Trans-Hex-2-enoyl-CoA  (cytosol)
   Genes: WP_070965201.1 or WP_070967028.1 or WP_070967675.1 or WP_070969077.1 or WP_070972213.1

5. Acyl-CoA dehydrogenase (octanoyl-CoA), EC 1.3.99.3
   FAD + Octanoyl-CoA (n-C8:0CoA) <-> FADH2 + Trans-Oct-2-enoyl-CoA  (cytosol)
   Genes: WP_070965339.1 or WP_070969080.1 or WP_070971474.1 or WP_070972334.1 or WP_070972405.1 or WP_070972719.1 or WP_070972997.1 or WP_070973511.1

6. 3-hydroxyacyl-CoA dehydratase (3-hydroxyoctanoyl-CoA), EC 4.2.1.74
   (S)-3-Hydroxyoctanoyl-CoA <-> H2O + Trans-Oct-2-enoyl-CoA  (cytosol)
   Genes: WP_070965201.1 or WP_070967028.1 or WP_070967675.1 or WP_070969077.1 or WP_070972213.1

7. Acyl-CoA dehydrogenase (dodecanoyl-CoA), EC 1.3.99.3
   Dodecanoyl-CoA (n-C12:0CoA) + FAD -> Trans-Dodec-2-enoyl-CoA + FADH2  (cytosol)
   Genes: WP_070965339.1 or WP_070969080.1 or WP_070971474.1 or WP_070972334.1 or WP_070972405.1 or WP_070972719.1 or WP_070972997.1 or WP_070973511.1

8. 3-hydroxyacyl-CoA dehydratase (3-hydroxydodecanoyl-CoA), EC 4.2.1.74
   (S)-3-Hydroxydodecanoyl-CoA <-> Trans-Dodec-2-enoyl-CoA + H2O  (cytosol)
   Genes: WP_070965201.1 or WP_070967028.1 or WP_070967675.1 or WP_070969077.1 or WP_070972213.1

9. Acyl-CoA dehydrogenase (tetradecanoyl-CoA), EC 1.3.99.3
   FAD + Tetradecanoyl-CoA (n-C14:0CoA) <-> FADH2 + Trans-Tetradec-2-enoyl-CoA  (cytosol)
   Genes: WP_070965339.1 or WP_070969080.1 or WP_070971474.1 or WP_070972334.1 or WP_070972405.1 or WP_070972719.1 or WP_070972997.1 or WP_070973511.1

10. 3-cis-2-trans-enoyl-CoA isomerase, EC 5.3.3.8
   Tetradecenoyl-CoA (n-C14:1CoA) <-> Trans-Tetradec-2-enoyl-CoA  (cytosol)
   Genes: WP_070965201.1 or WP_070965240.1 or WP_070967028.1 or WP_070969077.1 or WP_070972213.1

11. 3-hydroxyacyl-CoA dehydratase (3-hydroxytetradecanoyl-CoA), EC 4.2.1.74
   (S)-3-Hydroxytetradecanoyl-CoA <-> H2O + Trans-Tetradec-2-enoyl-CoA  (cytosol)
   Genes: WP_070965201.1 or WP_070967028.1 or WP_070967675.1 or WP_070969077.1 or WP_070972213.1

12. Acyl-CoA dehydrogenase (octadecanoyl-CoA)
   FAD + Stearoyl-CoA (n-C18:0CoA) <-> FADH2 + Trans-Octadec-2-enoyl-CoA  (cytosol)
   Genes: WP_070965339.1 or WP_070969080.1 or WP_070971474.1 or WP_070972334.1 or WP_070972719.1 or WP_070972997.1 or WP_070973511.1

13. 3-cis-2-trans-enoyl-CoA isomerase, EC 5.3.3.8
   Octadecenoyl-CoA (n-C18:1CoA) <-> Trans-Octadec-2-enoyl-CoA  (cytosol)
   Genes: WP_070965201.1 or WP_070965240.1 or WP_070967028.1 or WP_070969077.1 or WP_070972213.1

14. 3-hydroxyacyl-CoA dehydratase (3-hydroxyoctadecanoyl-CoA), EC 4.2.1.134
   (S)-3-Hydroxyoctadecanoyl-CoA <-> H2O + Trans-Octadec-2-enoyl-CoA  (cytosol)
   Genes: WP_070965201.1 or WP_070967028.1 or WP_070969077.1 or WP_070972213.1

15. 3-cis-2-trans-enoyl-CoA isomerase, EC 5.3.3.8
   Hexadecenoyl-CoA (n-C16:1CoA) <-> Trans-Hexadec-2-enoyl-CoA  (cytosol)
   Genes: WP_070965201.1 or WP_070965240.1 or WP_070967028.1 or WP_070969077.1 or WP_070972213.1

16. Acyl-CoA dehydrogenase (hexadecanoyl-CoA), EC 1.3.99.3
   FAD + Palmitoyl-CoA (n-C16:0CoA) <-> FADH2 + Trans-Hexadec-2-enoyl-CoA  (cytosol)
   Genes: WP_070965339.1 or WP_070969080.1 or WP_070971474.1 or WP_070972334.1 or WP_070972405.1 or WP_070972719.1 or WP_070972997.1 or WP_070973511.1

17. 3-hydroxyacyl-CoA dehydratase (3-hydroxyhexadecanoyl-CoA), EC 4.2.1.74
   (S)-3-Hydroxyhexadecanoyl-CoA <-> H2O + Trans-Hexadec-2-enoyl-CoA  (cytosol)
   Genes: WP_070965201.1 or WP_070967028.1 or WP_070967675.1 or WP_070969077.1 or WP_070972213.1

18. 3-hydroxyacyl-CoA dehydratase (3-hydroxydecanoyl-CoA), EC 4.2.1.74
   (S)-3-Hydroxydecanoyl-CoA <-> Trans-Dec-2-enoyl-CoA + H2O  (cytosol)
   Genes: WP_070965201.1 or WP_070967028.1 or WP_070967675.1 or WP_070969077.1 or WP_070972213.1

19. Acyl-CoA dehydrogenase (decanoyl-CoA), EC 1.3.99.3
   Decanoyl-CoA (n-C10:0CoA) + FAD <-> Trans-Dec-2-enoyl-CoA + FADH2  (cytosol)
   Genes: WP_070965339.1 or WP_070969080.1 or WP_070971474.1 or WP_070972334.1 or WP_070972405.1 or WP_070972719.1 or WP_070972997.1 or WP_070973511.1

20. 3-hydroxyacyl-CoA dehydrogenase (acetoacetyl-CoA), EC 1.1.1.35
   (S)-3-Hydroxybutanoyl-CoA + NAD+ -> Acetoacetyl-CoA + H+ + NADH  (cytosol)
   Genes: WP_070965240.1 or WP_070967675.1 or WP_070968878.1 or WP_070971453.1

21. Acetyl-CoA C-acetyltransferase, EC 2.3.1.9
   2 Acetyl-CoA <-> Acetoacetyl-CoA + CoA  (cytosol)
   Genes: WP_070965682.1 or WP_070968419.1 or WP_070972340.1 or WP_070973379.1 or WP_070973781.1

22. 3-ketoacyl-CoA thiolase, EC 2.3.1.9
   Acetoacetyl-CoA + CoA -> 2 Acetyl-CoA  (cytosol)
   Genes: WP_070965682.1 or WP_070967672.1 or WP_070968872.1

23. Acetyl-CoA C-acyltransferase (butanoyl-CoA) (r), EC 2.3.1.9
   Acetyl-CoA + Butanoyl-CoA <-> 3-Oxohexanoyl-CoA + CoA  (cytosol)
   Genes: WP_070965682.1 or WP_070968419.1

24. Acetyl-CoA C-acyltransferase (hexanoyl-CoA) (r), EC 2.3.1.9
   Acetyl-CoA + Hexanoyl-CoA (n-C6:0CoA) <-> 3-Oxooctanoyl-CoA + CoA  (cytosol)
   Genes: WP_070965682.1 or WP_070968419.1

25. Acetyl-CoA C-acyltransferase (octanoyl-CoA) (r), EC 2.3.1.9
   Acetyl-CoA + Octanoyl-CoA (n-C8:0CoA) <-> 3-Oxodecanoyl-CoA + CoA  (cytosol)
   Genes: WP_070965682.1 or WP_070968419.1

26. Acetyl-CoA C-acyltransferase (dodecanoyl-CoA) (r), EC 2.3.1.9
   Acetyl-CoA + Dodecanoyl-CoA (n-C12:0CoA) <-> 3-Oxotetradecanoyl-CoA + CoA  (cytosol)
   Genes: WP_070965682.1 or WP_070968419.1

27. Acetyl-CoA C-acyltransferase (tetradecanoyl-CoA) (r), EC 2.3.1.9
   Acetyl-CoA + Tetradecanoyl-CoA (n-C14:0CoA) <-> 3-Oxohexadecanoyl-CoA + CoA  (cytosol)
   Genes: WP_070965682.1 or WP_070968419.1

28. Acetyl-CoA acyltransferase (hexadecanoyl-CoA), (r)
   3-Oxooctadecanoyl-CoA + CoA <-> Acetyl-CoA + Palmitoyl-CoA (n-C16:0CoA)  (cytosol)
   Genes: WP_070965682.1 or WP_070968419.1

29. Acetyl-CoA carboxylase, EC 6.4.1.2
   Acetyl-CoA + ATP + Bicarbonate -> ADP + H+ + Malonyl-CoA + Phosphate  (cytosol)
   Genes: WP_070966781.1 and WP_070968336.1 and WP_070972982.1 and WP_070972984.1

30. Malonyl-CoA-ACP transacylase, EC 2.3.1.86
   Acyl carrier protein + Malonyl-CoA <-> CoA + Malonyl-[acyl-carrier protein]  (cytosol)
   Genes: WP_070966027.1 or (WP_012136033.1 and WP_070966027.1)

31. Fatty acid biosynthesis (n-C12:0)
   Acetoacetyl-ACP + 14 H+ + 4 Malonyl-[acyl-carrier protein] + 10 NADPH -> 4 Acyl carrier protein + 4 CO2 + Dodecanoyl-ACP (n-C12:0ACP) + 5 H2O + 10 NADP+  (cytosol)
   Genes: (WP_070966030.1 and WP_070966032.1 and WP_070966819.1 and WP_070973410.1) or (WP_070966030.1 and WP_070966819.1 and WP_070973408.1 and WP_070973410.1)

32. Acetyl-CoA ACP transacylase, EC 2.3.1.86
   Acyl carrier protein + Acetyl-CoA <-> Acetyl-ACP + CoA  (cytosol)
   Genes: WP_070966707.1 or WP_070967295.1 or WP_083329209.1 or (WP_012136033.1 and WP_070967295.1)

33. Beta-ketoacyl-ACP synthase, EC 2.3.1.86
   Acetyl-ACP + H+ + Malonyl-[acyl-carrier protein] -> Acyl carrier protein + Acetoacetyl-ACP + CO2  (cytosol)
   Genes: WP_070966032.1 or WP_070966707.1 or WP_070973408.1 or WP_083329209.1

34. Fatty acid biosynthesis (n-C14:0)
   Acetoacetyl-ACP + 17 H+ + 5 Malonyl-[acyl-carrier protein] + 12 NADPH -> 5 Acyl carrier protein + 5 CO2 + 6 H2O + Myristoyl-ACP (n-C14:0ACP) + 12 NADP+  (cytosol)
   Genes: (WP_070966030.1 and WP_070966032.1 and WP_070966819.1 and WP_070973410.1) or (WP_070966030.1 and WP_070966819.1 and WP_070973408.1 and WP_070973410.1)

35. Fatty acid biosynthesis (n-C16:0)
   Acetoacetyl-ACP + 20 H+ + 6 Malonyl-[acyl-carrier protein] + 14 NADPH -> 6 Acyl carrier protein + 6 CO2 + 7 H2O + 14 NADP+ + Palmitoyl-ACP (n-C16:0ACP)  (cytosol)
   Genes: (WP_070966030.1 and WP_070966032.1 and WP_070966819.1 and WP_070973410.1) or (WP_070966030.1 and WP_070966819.1 and WP_070973408.1 and WP_070973410.1)

36. 3-hydroxy-myristoyl-ACP synthesis
   Dodecanoyl-ACP (n-C12:0ACP) + 2 H+ + Malonyl-[acyl-carrier protein] + NADPH -> (R)-3-Hydroxytetradecanoyl-[acyl-carrier protein] + Acyl carrier protein + CO2 + NADP+  (cytosol)
   Genes: (WP_070966030.1 and WP_070966032.1) or (WP_070966030.1 and WP_070973408.1)

37. Beta-ketoacyl-ACP synthase (2), EC 2.3.1.180
   Acetyl-CoA + H+ + Malonyl-[acyl-carrier protein] -> Acetoacetyl-ACP + CO2 + CoA  (cytosol)
   Genes: WP_070966707.1 or WP_070967295.1

38. Malonyl-ACP decarboxylase, EC 4.1.1.87
   H+ + Malonyl-[acyl-carrier protein] -> Acetyl-ACP + CO2  (cytosol)
   Genes: WP_070966707.1 or WP_070973408.1 or WP_083329209.1

39. 3-hydroxyacyl-CoA dehydrogenase (3-oxohexanoyl-CoA), EC 1.1.1.35
   (S)-3-Hydroxyhexanoyl-CoA + NAD+ -> 3-Oxohexanoyl-CoA + H+ + NADH  (cytosol)
   Genes: WP_070965240.1 or WP_070967675.1 or WP_070968878.1

40. 3-hydroxyacyl-CoA dehydrogenase (3-oxooctanoyl-CoA), EC 1.1.1.35
   (S)-3-Hydroxyoctanoyl-CoA + NAD+ -> 3-Oxooctanoyl-CoA + H+ + NADH  (cytosol)
   Genes: WP_070965240.1 or WP_070967675.1 or WP_070968878.1

41. 3-hydroxyacyl-CoA dehydrogenase (3-oxodecanoyl-CoA), EC 1.1.1.35
   (S)-3-Hydroxydecanoyl-CoA + NAD+ -> 3-Oxodecanoyl-CoA + H+ + NADH  (cytosol)
   Genes: WP_070965240.1 or WP_070967675.1 or WP_070968878.1

42. 3-hydroxyacyl-CoA dehydrogenase (3-oxododecanoyl-CoA), EC 1.1.1.35
   (S)-3-Hydroxydodecanoyl-CoA + NAD+ -> 3-Oxododecanoyl-CoA + H+ + NADH  (cytosol)
   Genes: WP_070965240.1 or WP_070967675.1 or WP_070968878.1

43. Acetyl-CoA C-acyltransferase (decanoyl-CoA) (r), EC 2.3.1.9
   3-Oxododecanoyl-CoA + CoA -> Acetyl-CoA + Decanoyl-CoA (n-C10:0CoA)  (cytosol)
   Genes: WP_070965682.1 or WP_070968419.1

44. 3-hydroxyacyl-CoA dehydrogenase (3-oxotetradecanoyl-CoA), EC 1.1.1.35
   (S)-3-Hydroxytetradecanoyl-CoA + NAD+ -> 3-Oxotetradecanoyl-CoA + H+ + NADH  (cytosol)
   Genes: WP_070965240.1 or WP_070967675.1 or WP_070968878.1

45. 3-hydroxyacyl-CoA dehydrogenase (3-oxohexadecanoyl-CoA), EC 1.1.1.35
   (S)-3-Hydroxyhexadecanoyl-CoA + NAD+ -> 3-Oxohexadecanoyl-CoA + H+ + NADH  (cytosol)
   Genes: WP_070965240.1 or WP_070967675.1 or WP_070968878.1

46. 3-hydroxyacyl-CoA dehydrogenase (3-oxooctadecanoyl-CoA), EC 1.1.1.35
   (S)-3-Hydroxyoctadecanoyl-CoA + NAD+ -> 3-Oxooctadecanoyl-CoA + H+ + NADH  (cytosol)
   Genes: WP_070965240.1

Genes: WP_070965682.1, WP_070968419.1, WP_070972340.1, WP_070973379.1, WP_070973781.1, WP_070966781.1, WP_070968336.1, WP_070972982.1, WP_070972984.1, WP_070965339.1, WP_070969080.1, WP_070971474.1, WP_070972334.1, WP_070972405.1, WP_070972719.1, WP_070972997.1, WP_070973511.1, WP_070966707.1, WP_070967295.1, WP_083329209.1, WP_012136033.1, WP_070966030.1, WP_070966032.1, WP_070966819.1, WP_070973410.1, WP_070973408.1, WP_070965201.1, WP_070965240.1, WP_070967028.1, WP_070969077.1, WP_070972213.1, WP_070967675.1, WP_070971453.1, WP_070968878.1, WP_070967672.1, WP_070968872.1, WP_070966027.1

Subsystem: Membrane Lipid Metabolism